Organism: Aidingimonas halophila. Proteins placed by automatic annotation (unreviewed entries).

Sub-pathway: L-glutamate from L-proline
Step 2 of 2: L-glutamate gamma-semialdehyde dehydrogenase (EC 1.2.1.88); proline dehydrogenase (EC 1.5.5.2). Genes: SAMN05443545_101234 (A0A1H2R6G7)
  L-glutamate 5-semialdehyde + NAD(+) + H2O = L-glutamate + NADH + 2 H(+) [RHEA:30235]
  L-proline + a quinone = (S)-1-pyrroline-5-carboxylate + a quinol + H(+) [RHEA:23784]

Pathway: L-proline degradation into L-glutamate (amino-acid degradation) in Aidingimonas halophila.
